A KEGG organism pathway
Organism: Corynebacterium ureicelerivorans (Prokaryotes > Bacteria > Actinomycetota > Corynebacterium)
Projected from a reference pathway through KEGG orthologs, so not all of it need apply to this organism.

## Reactions
- D-Glucose 1-phosphate => dTDP-glucose. dTTP + D-Glucose 1-phosphate <=> Diphosphate + dTDP-glucose (R02328, EC 2.7.7.24). Catalysed by glucose-1-phosphate thymidylyltransferase: CUREI_00875.
- dTDP-glucose => dTDP-4-oxo-6-deoxy-D-glucose. dTDP-glucose <=> dTDP-4-oxo-6-deoxy-D-glucose + H2O (R06513, EC 4.2.1.46). Catalysed by dTDP-glucose 4,6-dehydratase: CUREI_00890.

Name of this pathway: Acarbose and validamycin biosynthesis - Corynebacterium ureicelerivorans
KEGG pathway cuv00525
Class: Metabolism > Biosynthesis of other secondary metabolites
